Path2Models BMID000000141588: Pantothenate and CoA biosynthesis
Organism: Meyerozyma guilliermondii (strain ATCC 6260 / CBS 566 / DSM 6381 / JCM 1539 / NBRC 10279 / NRRL Y-324)
20 reactions and 17 genes.
The model assigns no subsystems; reactions are grouped by the KEGG pathway of their KEGG reaction, so a group may be only a fragment of its pathway. Arrows are two-way because the pipeline did not curate directions.

1. 5,6-Dihydrouracil amidohydrolase, EC 3.5.2.2
   H2O + 5,6-dihydrouracil <=> H(+) + N-carbamoyl-beta-alaninate  (intracellular)
   Genes: PGUG_02349

2. pyruvate:pyruvate acetaldehydetransferase (decarboxylating), EC 2.2.1.6, 4.1.3.18
   H(+) + 2 pyruvate <=> CO(2) + 2-acetyllactate  (intracellular)
   Genes: ILV2 or ILV6

3. 2,3-Dihydroxy-3-methylbutanoate:NADP+ oxidoreductase (isomerizing), EC 1.1.1.86
   H(+) + 2-acetyllactate + NADPH <=> NADP(+) + 2,3-dihydroxy-3-methylbutanoate  (intracellular)
   Genes: ILV5

4. 2,3-Dihydroxy-3-methylbutanoate hydro-lyase, EC 4.2.1.9
   2,3-dihydroxy-3-methylbutanoate <=> H2O + 3-methyl-2-oxobutanoate  (intracellular)
   Genes: ILV3

5. L-Valine:2-oxoglutarate aminotransferase, EC 2.6.1.42, 2.6.1.6
   3-methyl-2-oxobutanoate + L-glutamate <=> L-valine zwitterion + 2-oxoglutarate  (intracellular)
   Genes: BAT21

6. 5,10-Methylenetetrahydrofolate:3-methyl-2-oxobutanoate hydroxymethyltransferase, EC 2.1.2.11
   (6R)-5,10-methylenetetrahydrofolate + H2O + 3-methyl-2-oxobutanoate <=> (6S)-5,6,7,8-tetrahydrofolate + 2-dehydropantoate  (intracellular)
   Genes: PGUG_02730

7. (R)-Pantoate:NADP+ 2-oxidoreductase, EC 1.1.1.169
   H(+) + NADPH + 2-dehydropantoate <=> NADP(+) + (R)-pantoate  (intracellular)
   Genes: PGUG_04359

8. (R)-Pantoate:beta-alanine ligase (AMP-forming), EC 6.3.2.1
   H(+) + diphosphate(3-) + AMP + (R)-pantothenate <=> beta-alanine zwitterion + ATP + (R)-pantoate  (intracellular)
   Genes: PAN6

9. L-aspartate 1-carboxy-lyase (beta-alanine-forming), EC 4.1.1.11, 4.1.1.15
   H(+) + L-aspartate(1-) <=> CO(2) + beta-alanine zwitterion  (intracellular)
   Genes: GAD1 or PGUG_02042

10. Pantothenate amidohydrolase, EC 3.5.1.22
   H2O + (R)-pantothenate <=> beta-alanine zwitterion + (R)-pantoate  (intracellular)
   Genes: PAN6

11. N-[(R)-4'-Phosphopantothenoyl]-L-cysteine carboxy-lyase, EC 4.1.1.36
   H(+) + N-[(R)-4-phosphonatopantothenoyl]-L-cysteinate <=> CO(2) + D-pantetheine 4'-phosphate  (intracellular)
   Genes: PGUG_03248

12. ATP:pantothenate 4'-phosphotransferase, EC 2.7.1.33, 2.7.1.34
   H(+) + D-pantetheine 4'-phosphate + ADP <=> pantetheine + ATP  (intracellular)
   Genes: PGUG_03172

13. ATP:pantetheine-4'-phosphate adenylyltransferase, EC 2.7.7.3
   H(+) + ATP + D-pantetheine 4'-phosphate <=> diphosphate(3-) + 3'-dephospho-CoA(2-)  (intracellular)
   Genes: PGUG_03555

14. ATP:dephospho-CoA 3'-phosphotransferase, EC 2.7.1.24
   H(+) + CoA + ADP <=> ATP + 3'-dephospho-CoA(2-)  (intracellular)
   Genes: PGUG_04358

15. Dephospho-CoA nucleotidohydrolase, EC 3.6.1.9
   H2O + 3'-dephospho-CoA(2-) <=> 2 H(+) + AMP + D-pantetheine 4'-phosphate  (intracellular)
   Genes: PGUG_03555

16. (R)-4'-Phosphopantothenate:L-cysteine ligase, EC 6.3.2.5
   H(+) + diphosphate(3-) + AMP + N-[(R)-4-phosphonatopantothenoyl]-L-cysteinate <=> ATP + (R)-4'-phosphopantothenate + L-cysteine zwitterion  (intracellular)
   Genes: PGUG_02000

17. (R)-4'-Phosphopantothenate:L-cysteine ligase, EC 6.3.2.5
   (R)-4'-phosphopantothenate + L-cysteine zwitterion + CTP(3-) <=> H(+) + diphosphate(3-) + CMP + N-[(R)-4-phosphonatopantothenoyl]-L-cysteinate  (intracellular)
   Genes: PGUG_02000

18. ATP:pantothenate 4'-phosphotransferase, EC 2.7.1.33
   H(+) + N-[(R)-4-phosphonatopantothenoyl]-L-cysteinate + ADP <=> ATP + N-[(R)-pantothenoyl]-L-cysteinate  (intracellular)
   Genes: PGUG_03172

19. ATP:pantothenate 4'-phosphotransferase, EC 2.7.1.33
   H(+) + (R)-4'-phosphopantothenate + ADP <=> ATP + (R)-pantothenate  (intracellular)
   Genes: PGUG_03172

20. CoA:apo-[acyl-carrier-protein] pantetheinephosphotransferase, EC 2.7.8.-, 2.7.8.7
   CoA + apo-[acyl-carrier protein] <=> adenosine 3',5'-bisphosphate + holo-[acyl-carrier protein]  (intracellular)
   Genes: LYS5

Genes: PGUG_02349, BAT21, ILV3, ILV2, ILV6, PAN6, GAD1, PGUG_02042, PGUG_04358, PGUG_03172, PGUG_03248, PGUG_02000, PGUG_04359, PGUG_02730, ILV5, PGUG_03555, LYS5